Organism: Panicum hallii
Source: MapMan bin assignment (PLAZA 5.0)

Genes assigned to this bin (1):
- Pahal.9G147400

MapMan bin: Vesicle trafficking > post-Golgi trafficking > target membrane fusion > membrane fusion complexes > Qb-type SNARE components > membrin-group component
Identifier: 22.3.5.1.2.2
Parent bin: Vesicle trafficking > post-Golgi trafficking > target membrane fusion > membrane fusion complexes > Qb-type SNARE components
